Sphingolipid metabolism in Propithecus coquereli

Class: Lipid metabolism. Proteins placed by automatic annotation (unreviewed entries).

Member: sphingomyelin phosphodiesterase (EC 3.1.4.12). Genes: ENSPCOG00000013945.1 (A0A2K6EVT1)
  a sphingomyelin + H2O = phosphocholine + an N-acylsphing-4-enine + H(+) [RHEA:19253]
  an N-(acyl)-sphingosylphosphocholine + H2O = an N-acyl-sphingoid base + phosphocholine + H(+) [RHEA:45300]
  1-hexadecanoyl-sn-glycero-3-phosphocholine + H2O = 1-hexadecanoyl-sn-glycerol + phosphocholine + H(+) [RHEA:41119]
  1-O-octadecyl-sn-glycero-3-phosphocholine + H2O = 1-O-octadecyl-sn-glycerol + phosphocholine + H(+) [RHEA:39923]
  a sphingosylphosphocholine + H2O = a sphingoid base + phosphocholine + H(+) [RHEA:45296]
  N-(hexadecanoyl)-sphing-4-enine-1-phosphocholine + H2O = N-hexadecanoylsphing-4-enine + phosphocholine + H(+) [RHEA:45644]
  N-(15Z-tetracosenoyl)sphing-4-enine-1-phosphocholine + H2O = N-(15Z-tetracosenoyl)-sphing-4-enine + phosphocholine + H(+) [RHEA:45320]
  N-(tetracosanoyl)-sphing-4-enine-1-phosphocholine + H2O = N-tetracosanoyl-sphing-4-enine + phosphocholine + H(+) [RHEA:45324]
Member: ceramidase (EC 3.5.1.23). Genes: ENSPCOG00000013273.1 (A0A2K6ET72), ENSPCOG00000016715.1 (A0A2K6F938), ENSPCOG00000019863.1 (A0A2K6FQE9)
  an N-acylsphing-4-enine + H2O = sphing-4-enine + a fatty acid [RHEA:20856]
  N-(9Z-octadecenoyl)-sphing-4-enine + H2O = sphing-4-enine + (9Z)-octadecenoate [RHEA:41299]
  an N-acylsphinganine + H2O = sphinganine + a fatty acid [RHEA:33551]
Member. Genes: ENSPCOG00000005534.1 (A0A2K6EJ57), ENSPCOG00000018408.1 (A0A2K6FHT0), ENSPCOG00000019634.1 (A0A2K6FP44), ENSPCOG00000019829.1 (A0A2K6FQ83), ENSPCOG00000020561.1 (A0A2K6FU18)
  sphinganine + octadecanoyl-CoA = N-(octadecanoyl)-sphinganine + CoA + H(+) [RHEA:36547]
Member. Genes: ENSPCOG00000026064.1 (A0A2K6GLT3)
  N-(9Z-octadecenoyl)-sphing-4-enine + UDP-alpha-D-xylose = beta-D-xylosyl-(1<->1')-N-(9Z-octadecenoyl)-sphing-4-enine + UDP + H(+) [RHEA:70247]
  UDP-alpha-D-xylose + an N-acylsphing-4-enine = a beta-D-xylosyl-(1<->1')-N-acylsphing-4-enine + UDP + H(+) [RHEA:70243]
Other members. Genes: ENSPCOG00000013578.1 (A0A2K6EUG2), ENSPCOG00000027257.1 (A0A2K6GSC1)
